inosine-5'-phosphate biosynthesis II

Organism: Saccharum spontaneum
Source: WildsugarcaneCyc enzyme list, placed on PMN pathways by enzyme name (computationally predicted pathway/genome database)

Identifier: PWY-6124
Synonyms: IMP biosynthesis II
Pathway class: Inosine-5'-phosphate Biosynthesis
Part of: superpathway of purine nucleotides de novo biosynthesis I
Linked pathways: 5-amino-1-(5-phospho-β-D-ribosyl)imidazole -> 5-Aminoimidazole Ribonucleotide Biosynthesis
Evidence in the reference record: computational

Summary (from the reference record of this pathway):
Summary from MetaCyc: De novo biosynthesis of purines starts with the synthesis of IMP, which can be converted to all other purines. In the bacterium Escherichia coli IMP is synthesized from 5-amino-1-(5-phospho-β-D-ribosyl)imidazole in 6 steps (see inosine-5'-phosphate biosynthesis I). In eukaryotes the pathway consists of only 5 steps. The difference is in the first two steps, which are replaced in eukaryotes with a single reaction. The first 3 steps of this pathway are catalyzed in the yeast Saccharomyces cerevisiae by individual enzymes, while the last two steps are catalyzed by a single multifunctional enzyme|. Saccharomyces cerevisiae possesses two isozymes of the multifunctional enzyme, encoded by the ADE16 and ADE17 genes. While these isozymes are indistinguishable with respect to activity, cellular location and subunit structure, they do differ in expression levels, and Ade17 is the major isozyme, accounting for approximately 90% activity[PMID 10877846, 9143321].

Steps:
1. 5-amino-1-(5-phospho-β-D-ribosyl)imidazole + CO2 <=> 2 H+ + 5-amino-1-(5-phospho-D-ribosyl)imidazole-4-carboxylate (EC 4.1.1.21; AIRCARBOXY-RXN)
   enzyme: phosphoribosylaminoimidazole carboxylase, encoded by SSPON.03G0023320-1A, SSPON.03G0023320-2B, SSPON.03G0023320-3C, SSPON.03G0023320-4D
2. ATP + 5-amino-1-(5-phospho-D-ribosyl)imidazole-4-carboxylate + L-aspartate => H+ + ADP + phosphate + 5'-phosphoribosyl-4-(N-succinocarboxamide)-5-aminoimidazole (EC 6.3.2.6; SAICARSYN-RXN)
   enzyme: phosphoribosylaminoimidazole-succinocarboxamide synthase, encoded by SSPON.02G0012840-1A, SSPON.02G0012840-1P, SSPON.02G0012840-2B, SSPON.02G0012840-3C, SSPON.08G0030110-1D, SSPON.02G0012840-4D
3. 5'-phosphoribosyl-4-(N-succinocarboxamide)-5-aminoimidazole => fumarate + 5-amino-1-(5-phospho-D-ribosyl)imidazole-4-carboxamide (EC 4.3.2.2; AICARSYN-RXN)
   enzyme: 5'-phosphoribosyl-4-(N-succinocarboxamide)-5-aminoimidazole lyase, encoded by SSPON.04G0003690-2D, SSPON.01G0016620-1P, SSPON.01G0016620-2D, SSPON.01G0058170-1D, SSPON.05G0028030-1B, SSPON.02G0023650-2B, SSPON.04G0003690-1A, SSPON.01G0016620-1A
4. an N10-formyltetrahydrofolate + 5-amino-1-(5-phospho-D-ribosyl)imidazole-4-carboxamide => a tetrahydrofolate + 5-formamido-1-(5-phospho-D-ribosyl)-imidazole-4-carboxamide (EC 2.1.2.3; AICARTRANSFORM-RXN)
   enzyme: AICAR transformylase, encoded by SSPON.05G0002620-1A, SSPON.05G0002620-3D, SSPON.05G0002620-1P, SSPON.05G0002620-2B, SSPON.06G0030140-1C, SSPON.06G0030140-2D
5. 5-formamido-1-(5-phospho-D-ribosyl)-imidazole-4-carboxamide => IMP + H2O (EC 3.5.4.10; IMPCYCLOHYDROLASE-RXN)
   enzyme: IMP cyclohydrolase, encoded by SSPON.05G0002620-1A, SSPON.05G0002620-3D, SSPON.05G0002620-1P, SSPON.05G0002620-2B, SSPON.06G0030140-1C, SSPON.06G0030140-2D

Genes (24): SSPON.03G0023320-1A, SSPON.03G0023320-2B, SSPON.03G0023320-3C, SSPON.03G0023320-4D, SSPON.02G0012840-1A, SSPON.02G0012840-1P, SSPON.02G0012840-2B, SSPON.02G0012840-3C, SSPON.08G0030110-1D, SSPON.02G0012840-4D, SSPON.04G0003690-2D, SSPON.01G0016620-1P, SSPON.01G0016620-2D, SSPON.01G0058170-1D, SSPON.05G0028030-1B, SSPON.02G0023650-2B, SSPON.04G0003690-1A, SSPON.01G0016620-1A, SSPON.05G0002620-1A, SSPON.05G0002620-3D, SSPON.05G0002620-1P, SSPON.05G0002620-2B, SSPON.06G0030140-1C, SSPON.06G0030140-2D
